4 hydroxyphenylacetate catabolism in Pseudoalteromonas shioyasakiensis JCM 18891
Subsystem of EMBL GEMs Pseudoalteromonas shioyasakiensis JCM 18891, a genome-scale metabolic model of Pseudoalteromonas shioyasakiensis JCM 18891. It holds 5 reactions and 4 genes.
The model file names no subsystems; reactions are grouped by the subsystem or pathway that their identifiers have in BiGG, VMH, KEGG or MetaCyc, so a group may be only a fragment of its pathway.

1. 4 hydroxyphenylacetate 3 monooxygenase nadh (HPA3MO), EC 1.14.14.9
   H+ + Nicotinamide adenine dinucleotide - reduced + O2 + 4-Hydroxyphenylacetate -> H2O + Nicotinamide adenine dinucleotide + 3-4-Dihydroxyphenylacetate  (cytosol)

2. 3 4 dihydroxyphenylacetate 2 3 dioxygenase (DHPDO), EC 1.13.11.15
   O2 + 3-4-Dihydroxyphenylacetate -> H+ + 2-Hydroxy-5-carboxymethylmuconate-Semialdehyde  (cytosol)

3. 4 carboxy 2 hydroxymuconate 6 semialdehyde dehydrogenase (CMCMSAD), EC 1.2.1.60
   H2O + Nicotinamide adenine dinucleotide + 2-Hydroxy-5-carboxymethylmuconate-Semialdehyde -> 2 H+ + Nicotinamide adenine dinucleotide - reduced + 5-Carboxymethyl-2-hydroxymuconate  (cytosol)

4. 5 carboxymethyl 2 hydroxymuconate delta isomerase (CMHMI), EC 5.3.3.10
   5-Carboxymethyl-2-hydroxymuconate -> 5-Carboxy-2-oxohept-3-enedioate  (cytosol)
   Genes: PASHI_RS17045

5. 5 carboxy 2 oxohept 3 enedioate decarboxylation (OPTCCL)
   H+ + 5-Carboxy-2-oxohept-3-enedioate -> CO2 + 2-Hydroxyhepta-2-4-dienedioate  (cytosol)
   Genes: PASHI_RS08565 or PASHI_RS14070 or PASHI_RS17475

Genes: PASHI_RS17045, PASHI_RS08565, PASHI_RS14070, PASHI_RS17475